MapMan bin: Cytoskeleton organisation > nuclear dynamics > nuclear movement
Species: Micromonas commoda
Database: MapMan bin assignment (PLAZA 5.0)
Identifier: 20.4.2
Parent bin: Cytoskeleton organisation > nuclear dynamics
Child terms with annotated genes: Cytoskeleton organisation > nuclear dynamics > nuclear movement > SUN-WIP cytoskeleton-nucleoskeleton-linker complex (1)

Cytoskeleton organisation > nuclear dynamics > nuclear movement > SUN-WIP cytoskeleton-nucleoskeleton-linker complex (1):
MCO09G802
